Ligand: ENSCJAG00000016372
Organism: Callithrix jacchus

Receptors in cell-cell communication lists:
1. SELE: listed by ConnectomeDB2025; inferred from the human pair; PMID 22814396
2. SELL: listed by ConnectomeDB2025; inferred from the human pair; PMID 22814396, 9625756